Spermidine biosynthesis in Virgibacillus salinus

Class: Amine and polyamine biosynthesis. Proteins placed by automatic annotation (unreviewed entries).

Sub-pathway: spermidine from putrescine
Step 1 of 1: spermidine synthase (EC 2.5.1.16). Genes: speE (SAMN05216231_1455, A0A1H1AU35)
  S-adenosyl 3-(methylsulfanyl)propylamine + putrescine = S-methyl-5'-thioadenosine + spermidine + H(+) [RHEA:12721]
